Organism: Zea mays. PlantSEED functional roles with their genes and reactions; genes were assigned by protein similarity to curated Arabidopsis enzymes.

Hydroxymethylpyrimidine kinase (EC 2.7.1.49)
  genes: LOC732816 (GRMZM2G401934_P03)
  ATP + Toxopyrimidine <=> ADP + H+ + 4-Amino-5-phosphomethyl-2-methylpyrimidine
Hydroxyethylthiazole kinase (EC 2.7.1.50)
  genes: LOC103635163 (GRMZM2G094558_P01)
  ATP + 4-Methyl-5--2-hydroxyethyl-thiazole <=> ADP + H+ + 4-Methyl-5--2-phosphoethyl-thiazole
Thiamin-phosphate pyrophosphorylase (EC 2.5.1.3)
  genes: LOC732816 (GRMZM2G401934_P03)
  H+ + 4-Methyl-5--2-phosphoethyl-thiazole + 4-Amino-2-methyl-5-diphosphomethylpyrimidine <=> PPi + Thiamine phosphate
  ADP + 4-Amino-2-methyl-5-diphosphomethylpyrimidine => ATP + 4-Amino-5-phosphomethyl-2-methylpyrimidine
Thiamin pyrophosphokinase (EC 2.7.6.2)
  genes: LOC100285737 (GRMZM2G055458_P01), LOC100280851 (GRMZM5G864815_P01)
  ATP + Thiamin <=> AMP + TPP
Hydroxymethylpyrimidine phosphate kinase ThiD (EC 2.7.4.7)
  genes: LOC732816 (GRMZM2G401934_P03)
  ADP + 4-Amino-2-methyl-5-diphosphomethylpyrimidine => ATP + 4-Amino-5-phosphomethyl-2-methylpyrimidine
Hydroxymethylpyrimidine phosphate synthase ThiC (EC 4.1.99.17)
  genes: LOC100285440 (GRMZM2G027663_P01)
  S-Adenosyl-L-methionine + AIR => Formate + L-Methionine + 2 H+ + CO + 4-Amino-5-phosphomethyl-2-methylpyrimidine + 5'-Deoxyadenosine
Thiazole biosynthetic enzyme Thi4
  genes: LOC542715 (GRMZM2G074097_P01), LOC542714 (GRMZM2G018375_P01)
  H2O + 2-carboxylate-4-methyl-5-beta-(ethyl adenosine 5-diphosphate) thiazole => CO2 + AMP + H+ + 4-Methyl-5--2-phosphoethyl-thiazole
  NAD + Glycine + L-Cysteine => 3 H2O + L-Alanine + Nicotinamide + 2-carboxylate-4-methyl-5-beta-(ethyl adenosine 5-diphosphate) thiazole

PlantSEED subsystem: Thiamin biosynthesis.
Class: Cofactors
MetaCyc pathways covered: 4-amino-2-methyl-5-diphosphomethylpyrimidine biosynthesis; thiamine diphosphate biosynthesis IV (eukaryotes); thiazole biosynthesis III (eukaryotes); hydroxymethylpyrimidine salvage